Target: WT1
Organism: Homo sapiens
Evidence: text mining, prediction, high-throughput screens or automatic expansion of pathway diagrams; not curated as such by hand
Identifier: P19544
Protein name: Wilms tumor protein

Text-mined or predicted regulation:
RPS6KA3 (Ribosomal protein S6 kinase alpha-3) acts on WT1 [NetworKIN; PMID 17570479]
ESR1 (Estrogen receptor) induces transcription of WT1 [ExTRI; PMID 16087727, 18708366]
CREBZF (CREB/ATF bZIP transcription factor) induces transcription of WT1 [ExTRI; PMID 17634147]
HIF1A (Hypoxia-inducible factor 1-alpha) induces transcription of WT1 [ExTRI, GEREDB; PMID 12738801]
HNF4A (Hepatocyte nuclear factor 4-alpha) induces transcription of WT1 [ExTRI, PAZAR, DoRothEA confidence D; PMID 15540161]
KAT7 (Histone acetyltransferase KAT7) induces transcription of WT1 [ExTRI; PMID 15752709]
NKX2-5 (Homeobox protein Nkx-2.5) induces transcription of WT1 [GEREDB; PMID 18722343]
NOTO (Homeobox protein notochord) induces transcription of WT1 [ExTRI; PMID 18483696]
PAX3 (Paired box protein Pax-3) regulates transcription of WT1 [FANTOM4, DoRothEA confidence D; PMID 9178767]
POU4F2 (POU domain, class 4, transcription factor 2) induces transcription of WT1 [ExTRI; PMID 12609742]
SP3 (Transcription factor Sp3) induces transcription of WT1 [GEREDB; PMID 17923686]
SPI1 (Transcription factor PU.1) induces transcription of WT1 [ExTRI; PMID 18644985]
SRY (Sex-determining region Y protein) induces transcription of WT1 [ExTRI; PMID 16571910]
TLX1 (T-cell leukemia homeobox protein 1) induces transcription of WT1 [ExTRI; PMID 10822272]
TP53 (Cellular tumor antigen p53) induces transcription of WT1 [GEREDB, PAZAR, DoRothEA confidence D; PMID 12444079]
Transcription factors without a cited paper, each regulates transcription of WT1: ATF1, ATF7, CXXC4, E2F6, IKZF1, IRF2, LYL1, NEUROD1, ZNF318 [ReMap, DoRothEA confidence D]; CEBPA, E2F1, FOS, FOXA1, RUNX1, STAT1, TAL1 [PAZAR, DoRothEA confidence D]; CTBP2, SUZ12 [ENCODE-proximal]; NFIC [RegNetwork, TRED, DoRothEA confidence D]
Phosphorylation at Ser365 by RPS6KA3 [KEA; PMID 17570479]
Phosphorylation at Ser393 by RPS6KA3 [KEA; PMID 17570479]